# Weissella paramesenteroides A47_1

Carbohydrate-active enzymes of this genome, by CAZy family (locus or protein name [GenBank protein]).
Taxonomy ID: 1249
Lineage: cellular organisms; Bacteria; Bacillati; Bacillota; Bacilli; Lactobacillales; Lactobacillaceae; Weissella
Glycoside Hydrolases (GH) in 28 proteins; GlycosylTransferases (GT) in 19 proteins; Carbohydrate Esterases (CE) in 1 proteins; Carbohydrate-Binding Modules (CBM) in 7 proteins

GH2
  ACPZ2B_05335 [XUK58409.1]
  ACPZ2B_00960 [XUK59524.1]
GH13
  ACPZ2B_04675 [XUK60207.1]
  ACPZ2B_02210 [XUK59749.1]
GH25
  ACPZ2B_06690 [XUK58654.1]
  ACPZ2B_03790 [XUK60044.1]
  ACPZ2B_04955 [XUK60262.1]
  ACPZ2B_03025 [XUK59897.1]
  ACPZ2B_06725 [XUK58660.1]
  ACPZ2B_02635 [XUK59824.1]
GH27
  ACPZ2B_09890 [XUK60319.1]
GH32
  ACPZ2B_05795 [XUK58496.1]
  ACPZ2B_01095 [XUK59551.1]
GH36
  ACPZ2B_04605 [XUK60198.1]
  ACPZ2B_04280 [XUK60141.1]
  ACPZ2B_04630 [XUK60200.1]
  ACPZ2B_09900 [XUK59244.1]
GH42
  ACPZ2B_00975 [XUK59527.1]
GH43
  ACPZ2B_09920 [XUK59248.1]
GH51
  ACPZ2B_09910 [XUK59246.1]
GH65
  ACPZ2B_04490 [XUK60177.1]
  ACPZ2B_05770 [XUK58491.1]
GH73
  ACPZ2B_07475 [XUK58808.1]
GH127
  ACPZ2B_01595 [XUK59646.1]
GH146
  ACPZ2B_08960 [XUK59075.1]
GHnc
  ACPZ2B_06740 [XUK58663.1]
  ACPZ2B_02990 [XUK59892.1]
GT2
  ACPZ2B_09935 [XUK59251.1]
  ACPZ2B_03685 [XUK60026.1]
  ACPZ2B_03840 [XUK60054.1]
  ACPZ2B_03835 [XUK60053.1]
  ACPZ2B_03675 [XUK60024.1]
GT4
  ACPZ2B_02325 [XUK59772.1]
  ACPZ2B_03655 (Cps2T) [XUK60020.1]
  ACPZ2B_00810 [XUK59502.1]
  ACPZ2B_01120 [XUK59556.1]
  ACPZ2B_03660 [XUK60021.1]
  ACPZ2B_03670 [XUK60023.1]
  ACPZ2B_02320 [XUK59771.1]
  ACPZ2B_00805 [XUK59501.1]
GT28
  ACPZ2B_07255 (MurG) [XUK58764.1]
GT51
  ACPZ2B_03465 [XUK59982.1]
  ACPZ2B_04810 [XUK60233.1]
GT111
  ACPZ2B_03815 [XUK60049.1]
GT119
  ACPZ2B_01725 [XUK59670.1]
  ACPZ2B_05870 [XUK58511.1]
CE9
  ACPZ2B_01755 (NagA) [XUK59675.1]
CBM50
  ACPZ2B_00280 [XUK59410.1]
  ACPZ2B_08020 [XUK58895.1]
  ACPZ2B_05010 [XUK60273.1]
  ACPZ2B_07000 [XUK58713.1]
  ACPZ2B_07430 [XUK58799.1]
CBM50+CBM50
  ACPZ2B_08145 [XUK58920.1]
CBM50+GHnc
  ACPZ2B_03560 [XUK60001.1]